# Lipopolysaccharide biosynthesis - Metapseudomonas lalkuanensis
KEGG pathway plal00540
Organism: Metapseudomonas lalkuanensis (Prokaryotes > Bacteria > other Gammaproteobacteria > Metapseudomonas)
Projected from a reference pathway through KEGG orthologs, so not all of it need apply to this organism.
Class: Metabolism > Glycan biosynthesis and metabolism

KDO2-lipid A biosynthesis, Raetz pathway, LpxL-LpxM type (module M00060, partly present):
1) UDP-N-acetyl-alpha-D-glucosamine => UDP-3-O-(3-hydroxytetradecanoyl)-N-acetylglucosamine. (3R)-3-Hydroxytetradecanoyl-[acyl-carrier protein] + UDP-N-acetyl-alpha-D-glucosamine <=> Acyl-carrier protein + UDP-3-O-(3-hydroxytetradecanoyl)-N-acetylglucosamine (R04567, EC 2.3.1.129). Catalysed by UDP-N-acetylglucosamine acyltransferase: lpxA (FXN65_21885).
2) UDP-3-O-(3-hydroxytetradecanoyl)-N-acetylglucosamine => UDP-3-O-(3-hydroxytetradecanoyl)-D-glucosamine. UDP-3-O-(3-hydroxytetradecanoyl)-N-acetylglucosamine + H2O <=> UDP-3-O-(3-hydroxytetradecanoyl)-D-glucosamine + Acetate (R04587, EC 3.5.1.108). Catalysed by UDP-3-O-[3-hydroxymyristoyl] N-acetylglucosamine deacetylase: FXN65_05045.
3) UDP-3-O-(3-hydroxytetradecanoyl)-D-glucosamine => UDP-2,3-bis(3-hydroxytetradecanoyl)glucosamine. UDP-3-O-(3-hydroxytetradecanoyl)-D-glucosamine + (3R)-3-Hydroxytetradecanoyl-[acyl-carrier protein] <=> UDP-2,3-bis(3-hydroxytetradecanoyl)glucosamine + Acyl-carrier protein (R04550, EC 2.3.1.191). Catalysed by UDP-3-O-[3-hydroxymyristoyl] glucosamine N-acyltransferase: lpxD (FXN65_21895).
4) UDP-2,3-bis(3-hydroxytetradecanoyl)glucosamine => Lipid X. UDP-2,3-bis(3-hydroxytetradecanoyl)glucosamine + H2O <=> UMP + Lipid X (R04549, EC 3.6.1.54). Catalysed by UDP-2,3-diacylglucosamine hydrolase: lpxH (FXN65_18075).
5) UDP-2,3-bis(3-hydroxytetradecanoyl)glucosamine + Lipid X => Lipid A disaccharide. UDP-2,3-bis(3-hydroxytetradecanoyl)glucosamine + Lipid X <=> UDP + Lipid A disaccharide (R04606, EC 2.4.1.182). Catalysed by lipid-A-disaccharide synthase: lpxB (FXN65_21880).
6) Lipid A disaccharide => 2,3,2'3'-Tetrakis(3-hydroxytetradecanoyl)-D-glucosaminyl-1,6-beta-D-glucosamine 1,4'-bisphosphate. ATP + Lipid A disaccharide <=> ADP + 2,3,2'3'-Tetrakis(3-hydroxytetradecanoyl)-D-glucosaminyl-1,6-beta-D-glucosamine 1,4'-bisphosphate (R04657, EC 2.7.1.130). Catalysed by tetraacyldisaccharide 4'-kinase: FXN65_09990.
7) 2,3,2'3'-Tetrakis(3-hydroxytetradecanoyl)-D-glucosaminyl-1,6-beta-D-glucosamine 1,4'-bisphosphate => 3-Deoxy-D-manno-octulosonyl-lipid IV(A). 2,3,2'3'-Tetrakis(3-hydroxytetradecanoyl)-D-glucosaminyl-1,6-beta-D-glucosamine 1,4'-bisphosphate + CMP-3-deoxy-D-manno-octulosonate <=> 3-Deoxy-D-manno-octulosonyl-lipid IV(A) + CMP (R04658, EC 2.4.99.12). Catalysed by 3-deoxy-D-manno-octulosonic-acid transferase: FXN65_25550.
8) 3-Deoxy-D-manno-octulosonyl-lipid IV(A) => KDO2-lipid IVA. 3-Deoxy-D-manno-octulosonyl-lipid IV(A) + CMP-3-deoxy-D-manno-octulosonate <=> KDO2-lipid IVA + CMP (R05074, EC 2.4.99.13). Catalysed by 3-deoxy-D-manno-octulosonic-acid transferase: FXN65_25550.
9) KDO2-lipid IVA => Lauroyl-KDO2-lipid IV(A). Dodecanoyl-[acyl-carrier protein] + KDO2-lipid IVA <=> Lauroyl-KDO2-lipid IV(A) + Acyl-carrier protein (R05146, EC 2.3.1.241). Catalysed by Kdo2-lipid IVA lauroyltransferase/acyltransferase: FXN65_00060.
10) Lauroyl-KDO2-lipid IV(A) => KDO2-lipid A. Reaction R05075. No gene is listed for this step.

Further reactions:
Lipid IVB => Deacyl-lipid IVB. Lipid IVB + H2O <=> Deacyl-lipid IVB + (R)-3-Hydroxymyristic acid (R12198, EC 3.1.1.-). Catalysed by lipid A 3-O-deacylase: FXN65_23230.
2,3,2'3'-Tetrakis(3-hydroxytetradecanoyl)-D-glucosaminyl-1,6-beta-D-glucosamine 1,4'-bisphosphate => Deacyl-lipid IVA. 2,3,2'3'-Tetrakis(3-hydroxytetradecanoyl)-D-glucosaminyl-1,6-beta-D-glucosamine 1,4'-bisphosphate + H2O <=> Deacyl-lipid IVA + (R)-3-Hydroxymyristic acid (R12199, EC 3.1.1.-). Catalysed by lipid A 3-O-deacylase: FXN65_23230.
Octadecanoyl-[acyl-carrier protein] + H. pylori KDO2-lipid IVA <=> Stearoyl-KDO2-lipid IVA + Acyl-carrier protein (R12193, EC 2.3.1.-). Catalysed by Kdo2-lipid IVA lauroyltransferase/acyltransferase: FXN65_00060.
3-Deoxy-D-manno-octulosonyl-lipid IV(A) + CMP-3-deoxy-D-manno-octulosonate <=> Di[3-deoxy-D-manno-octulosonyl]-lipid IV(A) + CMP (R06285, EC 2.4.99.13). Catalysed by 3-deoxy-D-manno-octulosonic-acid transferase: FXN65_25550.

Other genes on the map:
FXN65_06080: lipid
FXN65_12120: phosphoethanolamine--lipid
waaC (FXN65_25655): lipopolysaccharide heptosyltransferase I [K02841; EC 2.4.99.23]
waaF (FXN65_25660): lipopolysaccharide heptosyltransferase II [K02843; EC 2.4.99.24]
rfaP (FXN65_25645): lipopolysaccharide core heptose(I) kinase RfaP [K02848; EC 2.7.1.235]
cptA (FXN65_26120): phosphoethanolamine transferase CptA [K19353; EC 2.7.8.-]
FXN65_25650: glycosyltransferase family 4 protein [K02844; EC 2.4.1.-]
FXN65_25600: O-antigen ligase family protein [K02847; EC 2.4.99.26]
